Protein sumoylation in Thamnidium elegans

Class: Protein modification. Proteins placed by automatic annotation (unreviewed entries).

Other members. Genes: INT48_001522 (A0A8H7SKT2), INT48_002427 (A0A8H7VUK3), INT48_008889 (A0A8H7VUR8)
